# Mismatch repair - Gluconobacter sphaericus
KEGG pathway gsp03430
Organism: Gluconobacter sphaericus (Prokaryotes > Bacteria > Alphaproteobacteria > Gluconobacter)
Derived from the reference map by orthology, which does not show that the pathway is active here.
Class: Genetic Information Processing > Replication and repair

## Genes
mutS (IGS75_10755): DNA mismatch repair protein MutS [K03555]
mutL (IGS75_06875): DNA mismatch repair endonuclease MutL [K03572]
IGS75_13200: UvrD-helicase domain-containing protein [K03657; EC 5.6.2.4]
IGS75_13550: UvrD-helicase domain-containing protein [K03657; EC 5.6.2.4]
IGS75_14890: UvrD-helicase domain-containing protein [K03657; EC 5.6.2.4]
IGS75_03340: exodeoxyribonuclease VII large subunit [K03601; EC 3.1.11.6]
IGS75_10030: exodeoxyribonuclease VII large subunit [K03601; EC 3.1.11.6]
IGS75_01760: exodeoxyribonuclease VII small subunit [K03602; EC 3.1.11.6]
recJ (IGS75_09040): single-stranded-DNA-specific exonuclease RecJ [K07462; EC 3.1.-.-]
ssb (IGS75_05755): single-stranded DNA-binding protein [K03111]
ssb (IGS75_13610): single-stranded DNA-binding protein [K03111]
ssb (IGS75_14865): single-stranded DNA-binding protein [K03111]
dnaE (IGS75_00400): DNA polymerase III subunit alpha [K02337; EC 2.7.7.7]
IGS75_00010: DNA polymerase III subunit beta [K02338; EC 2.7.7.7]
IGS75_03670: DNA polymerase III subunit gamma/tau [K02343; EC 2.7.7.7]
IGS75_02550: DNA polymerase III subunit delta [K02340; EC 2.7.7.7]
IGS75_00085: DNA polymerase III subunit delta' [K02341; EC 2.7.7.7]
dnaQ (IGS75_11180): DNA polymerase III subunit epsilon [K02342; EC 2.7.7.7]
IGS75_15025: 3'-5' exonuclease [K02342; EC 2.7.7.7]
IGS75_15235: 3'-5' exonuclease [K02342; EC 2.7.7.7]
IGS75_01980: DNA polymerase III subunit chi [K02339; EC 2.7.7.7]
ligA (IGS75_01030): NAD-dependent DNA ligase LigA [K01972; EC 6.5.1.2]
